Organism: Anditalea andensis. Proteins placed by automatic annotation (unreviewed entries).

Sub-pathway: nicotinate D-ribonucleotide from nicotinate
Step 1 of 1: nicotinate phosphoribosyltransferase (EC 6.3.4.21). Genes: EL17_08770 (A0A074LK83)
  5-phospho-alpha-D-ribose 1-diphosphate + nicotinate + ATP + H2O = nicotinate beta-D-ribonucleotide + ADP + phosphate + diphosphate [RHEA:36163]

Sub-pathway: quinolinate from L-kynurenine
Step 1 of 3: kynurenine 3-monooxygenase (EC 1.14.13.9). Genes: kmo (EL17_13535, A0A074KYP9)
  L-kynurenine + NADPH + O2 + H(+) = 3-hydroxy-L-kynurenine + NADP(+) + H2O [RHEA:20545]
Step 2 of 3: kynureninase (EC 3.7.1.3). Genes: kynU (EL17_13540, A0A074KTQ8)
  3-hydroxy-L-kynurenine + H2O = 3-hydroxyanthranilate + L-alanine + H(+) [RHEA:25143]
  L-kynurenine + H2O = anthranilate + L-alanine + H(+) [RHEA:16813]
Step 3 of 3: 3-hydroxyanthranilate 3,4-dioxygenase (EC 1.13.11.6). Genes: nbaC (EL17_13545, A0A074LHT9)
  3-hydroxyanthranilate + O2 = (2Z,4Z)-2-amino-3-carboxymuconate 6-semialdehyde [RHEA:17953]

Sub-pathway: nicotinate D-ribonucleotide from quinolinate
Step 1 of 1: nicotinate-nucleotide diphosphorylase (carboxylating) (EC 2.4.2.19). Genes: EL17_11860 (A0A074KXA5)
  nicotinate beta-D-ribonucleotide + CO2 + diphosphate = quinolinate + 5-phospho-alpha-D-ribose 1-diphosphate + 2 H(+) [RHEA:12733]

Sub-pathway: deamido-NAD(+) from nicotinate D-ribonucleotide
Step 1 of 1: nicotinate-nucleotide adenylyltransferase (EC 2.7.7.18). Genes: nadD (EL17_05195, A0A074L3N0)
  nicotinate beta-D-ribonucleotide + ATP + H(+) = deamido-NAD(+) + diphosphate [RHEA:22860]

Sub-pathway: NAD(+) from deamido-NAD(+) (L-Gln route)
Step 1 of 1: NAD(+) synthase (glutamine-hydrolyzing) (EC 6.3.5.1). Genes: nadE (EL17_16565, A0A074KTW7)
  deamido-NAD(+) + L-glutamine + ATP + H2O = L-glutamate + AMP + diphosphate + NAD(+) + H(+) [RHEA:24384]

Pathway: NAD(+) biosynthesis (cofactor biosynthesis) in Anditalea andensis.
